Photosynthesis > photophosphorylation > cytochrome b6/f complex > assembly > assembly factor (HCF164)
Oryza sativa Kitaake, MapMan bin assignment (PLAZA 5.0)

Identifier: 1.1.2.9.5
Parent bin: Photosynthesis > photophosphorylation > cytochrome b6/f complex > assembly

Genes assigned to this bin (1):
- OsKitaake03g351700
